Pathway: Pentose phosphate pathway - Trueperella bernardiae
KEGG pathway tber00030
Organism: Trueperella bernardiae (Prokaryotes > Bacteria > Actinomycetota > Trueperella)
Derived from the reference map by orthology, which does not show that the pathway is active here.
Only part of this genome's gene assignments is listed here.
Class: Metabolism > Carbohydrate metabolism

The pentose phosphate pathway is a process of glucose turnover that produces NADPH as reducing equivalents and pentoses as essential parts of nucleotides. There are two different phases in the pathway. One is irreversible oxidative phase in which glucose-6P is converted to ribulose-5P by oxidative decarboxylation, and NADPH is generated. The other is reversible non-oxidative phase in which phosphorylated sugars are interconverted to generate xylulose-5P, ribulose-5P, and ribose-5P. Phosphoribosyl pyrophosphate (PRPP) formed from ribose-5P is an activated compound used in the biosynthesis of histidine and purine/pyrimidine nucleotides. This pathway map also shows the Entner-Doudoroff pathway where 6-P-gluconate is dehydrated and then cleaved into pyruvate and glyceraldehyde-3P.

## Pentose phosphate pathway, non-oxidative phase, fructose-6P => ribose-5P (module M00007, complete in this genome)
Step 1: D-Fructose 6-phosphate + D-Glyceraldehyde 3-phosphate <=> D-Erythrose 4-phosphate + D-Xylulose 5-phosphate (R01067, EC 2.2.1.1). Catalysed by transketolase: tkt (QPC17_04425).
Step 2: D-Erythrose 4-phosphate + D-Fructose 6-phosphate <=> Sedoheptulose 7-phosphate + D-Glyceraldehyde 3-phosphate. Sedoheptulose 7-phosphate + D-Glyceraldehyde 3-phosphate <=> D-Erythrose 4-phosphate + D-Fructose 6-phosphate (R08575, EC 2.2.1.2). Catalysed by transaldolase: tal (QPC17_04430).
Step 3: Sedoheptulose 7-phosphate + D-Glyceraldehyde 3-phosphate <=> D-Ribose 5-phosphate + D-Xylulose 5-phosphate (R01641, EC 2.2.1.1). Catalysed by transketolase: tkt.
Step 4: D-Xylulose 5-phosphate <=> D-Ribulose 5-phosphate. D-Ribulose 5-phosphate <=> D-Xylulose 5-phosphate (R01529, EC 5.1.3.1). Catalysed by ribulose-phosphate 3-epimerase: rpe (QPC17_04280).
Step 5: D-Ribulose 5-phosphate <=> D-Ribose 5-phosphate. D-Ribose 5-phosphate <=> D-Ribulose 5-phosphate (R01056, EC 5.3.1.6). Catalysed by ribose 5-phosphate isomerase B: QPC17_07510.

## Pentose phosphate pathway (Pentose phosphate cycle) (module M00004, partly present)
Step 1: beta-D-Glucose 6-phosphate => D-Glucono-1,5-lactone 6-phosphate. beta-D-Glucose 6-phosphate + NADP+ <=> D-Glucono-1,5-lactone 6-phosphate + NADPH + H+ (R02736, EC 1.1.1.363, 1.1.1.49). Catalysed by glucose-6-phosphate 1-dehydrogenase: zwf (QPC17_04435). Alternatively: beta-D-Glucose 6-phosphate + NAD+ <=> D-Glucono-1,5-lactone 6-phosphate + NADH + H+ (R10907, EC 1.1.1.363). Catalysed by glucose-6-phosphate 1-dehydrogenase: zwf.
Step 2: D-Glucono-1,5-lactone 6-phosphate => 6-Phospho-D-gluconate. Reaction R02035.
Step 3: 6-Phospho-D-gluconate => D-Ribulose 5-phosphate. 6-Phospho-D-gluconate + NADP+ <=> D-Ribulose 5-phosphate + CO2 + NADPH + H+ (R01528, EC 1.1.1.44). Catalysed by 6-phosphogluconate dehydrogenase: gndA (QPC17_09390). Alternatively: 6-Phospho-D-gluconate + NAD+ <=> D-Ribulose 5-phosphate + CO2 + NADH + H+ (R10221, EC 1.1.1.343). Catalysed by 6-phosphogluconate dehydrogenase: gndA.
Step 4: D-Ribulose 5-phosphate <=> D-Xylulose 5-phosphate. Reaction R01529 (rpe), as in step 4 of module M00007.
Step 5: From the product of step 3: D-Ribulose 5-phosphate <=> D-Ribose 5-phosphate. Reaction R01056 (QPC17_07510), as in step 5 of module M00007.
Step 6: D-Ribose 5-phosphate + D-Xylulose 5-phosphate <=> Sedoheptulose 7-phosphate + D-Glyceraldehyde 3-phosphate. Reaction R01641 (tkt), as in step 3 of module M00007.
Step 7: Sedoheptulose 7-phosphate + D-Glyceraldehyde 3-phosphate <=> D-Erythrose 4-phosphate + D-Fructose 6-phosphate. Reaction R08575 (tal), as in step 2 of module M00007.
Step 8: D-Erythrose 4-phosphate + D-Xylulose 5-phosphate <=> D-Fructose 6-phosphate + D-Glyceraldehyde 3-phosphate. Reaction R01067 (tkt), as in step 1 of module M00007.
Step 9: D-Fructose 6-phosphate <=> alpha-D-Glucose 6-phosphate. alpha-D-Glucose 6-phosphate <=> D-Fructose 6-phosphate (R13199, EC 5.3.1.9). Catalysed by glucose-6-phosphate isomerase: pgi (QPC17_02420).
Step 10: alpha-D-Glucose 6-phosphate <=> beta-D-Glucose 6-phosphate (R02739, EC 5.3.1.9). Catalysed by glucose-6-phosphate isomerase: pgi.

## Formaldehyde assimilation, ribulose monophosphate pathway (module M00345, partly present)
Step 1: D-Ribulose 5-phosphate + Formaldehyde <=> D-arabino-Hex-3-ulose 6-phosphate. Reaction R05338.
Step 2: D-arabino-Hex-3-ulose 6-phosphate <=> D-Fructose 6-phosphate. Reaction R05339.
Step 3: D-Fructose 6-phosphate => D-Fructose 1,6-bisphosphate. ATP + D-Fructose 6-phosphate <=> ADP + D-Fructose 1,6-bisphosphate (R00756, EC 2.7.1.11). Catalysed by 6-phosphofructokinase 1: QPC17_02415; ATP-dependent phosphofructokinase / diphosphate-dependent phosphofructokinase: QPC17_04380.
Step 4: D-Fructose 1,6-bisphosphate <=> D-Glyceraldehyde 3-phosphate. D-Fructose 1,6-bisphosphate <=> Glycerone phosphate + D-Glyceraldehyde 3-phosphate (R01068, EC 4.1.2.13). Catalysed by fructose-bisphosphate aldolase, class II: fbaA (QPC17_07810).

## Further reactions
  2-Dehydro-3-deoxy-6-phospho-D-gluconate <=> D-Glyceraldehyde 3-phosphate + Pyruvate (R05605, EC 4.1.2.14). Catalysed by 2-dehydro-3-deoxyphosphogluconate aldolase / (4S)-4-hydroxy-2-oxoglutarate aldolase: eda (QPC17_09220).
  D-Ribose 5-phosphate <=> 5-Phospho-alpha-D-ribose 1-diphosphate. ATP + D-Ribose 5-phosphate <=> AMP + 5-Phospho-alpha-D-ribose 1-diphosphate (R01049, EC 2.7.6.1). Catalysed by ribose-phosphate pyrophosphokinase: QPC17_00970.
  D-Fructose 6-phosphate <=> D-Fructose 1,6-bisphosphate. Diphosphate + D-Fructose 6-phosphate <=> Orthophosphate + D-Fructose 1,6-bisphosphate (R00764, EC 2.7.1.90). Catalysed by diphosphate-dependent phosphofructokinase: QPC17_03820; ATP-dependent phosphofructokinase / diphosphate-dependent phosphofructokinase: QPC17_04380.
  alpha-D-Glucose 6-phosphate <=> beta-D-Fructose 6-phosphate (R02740, EC 5.3.1.9). Catalysed by glucose-6-phosphate isomerase: pgi.
  alpha-D-Ribose 1-phosphate <=> D-Ribose 5-phosphate (R01057, EC 5.4.2.2). Catalysed by phosphoglucomutase: pgm (QPC17_09415).
  2-Deoxy-D-ribose 5-phosphate <=> D-Glyceraldehyde 3-phosphate. 2-Deoxy-D-ribose 5-phosphate <=> D-Glyceraldehyde 3-phosphate + Acetaldehyde (R01066, EC 4.1.2.4). Catalysed by deoxyribose-phosphate aldolase: deoC (QPC17_02605).
  Deoxyribose <=> 2-Deoxy-D-ribose 5-phosphate. 2-Deoxy-D-ribose 5-phosphate + ADP <=> Deoxyribose + ATP (R02750, EC 2.7.1.229). Catalysed by deoxyribokinase: rbsK (QPC17_07580).

## Modules complete in this genome
  PRPP biosynthesis, ribose-5P => PRPP (M00005)
  Pentose phosphate pathway, non-oxidative phase, fructose-6P => ribose-5P (M00007)
